L-proline biosynthesis in Stieleria maiorica

Class: Amino-acid biosynthesis. Proteins placed by automatic annotation (unreviewed entries).

Sub-pathway: L-glutamate 5-semialdehyde from L-glutamate
Step 1 of 2: glutamate 5-kinase (EC 2.7.2.11). Genes: proB (Mal15_53460, A0A5B9MLI5)
  L-glutamate + ATP = L-glutamyl 5-phosphate + ADP [RHEA:14877]
Step 2 of 2: glutamate-5-semialdehyde dehydrogenase (EC 1.2.1.41). Genes: proA (Mal15_49100, A0A5B9MIT6)
  L-glutamate 5-semialdehyde + phosphate + NADP(+) = L-glutamyl 5-phosphate + NADPH + H(+) [RHEA:19541]

Sub-pathway: L-proline from L-glutamate 5-semialdehyde
Step 1 of 1: pyrroline-5-carboxylate reductase (EC 1.5.1.2). Genes: proC (Mal15_01220, A0A5B9M7H9)
  L-proline + NAD(+) = (S)-1-pyrroline-5-carboxylate + NADH + 2 H(+) [RHEA:14105]
  L-proline + NADP(+) = (S)-1-pyrroline-5-carboxylate + NADPH + 2 H(+) [RHEA:14109]
